Organism: Cucumis sativus L.
Source: MapMan bin assignment (PLAZA 5.0)

Genes assigned to this bin (1):
- CsaV3_7G021350

MapMan bin: Amino acid metabolism > biosynthesis > glutamate family > glutamate-derived amino acids > arginine > carbamoyl phosphate synthetase heterodimer > large subunit
Identifier: 4.1.1.1.2.1.1
Parent bin: Amino acid metabolism > biosynthesis > glutamate family > glutamate-derived amino acids > arginine > carbamoyl phosphate synthetase heterodimer
